Aminoacyl-tRNA biosynthesis - Methanopyrus kandleri
KEGG pathway mka00970
Organism: Methanopyrus kandleri (Prokaryotes > Archaea > Methanobacteriota > Methanopyrus)
Projected from a reference pathway through KEGG orthologs, so not all of it need apply to this organism.
Class: Genetic Information Processing > Translation

[Reactions]
* L-Tyrosine => L-Tyrosyl-tRNA(Tyr). ATP + L-Tyrosine + tRNA(Tyr) <=> AMP + Diphosphate + L-Tyrosyl-tRNA(Tyr) (R02918, EC 6.1.1.1). Catalysed by tyrosyl-tRNA synthetase: tyrS (MK0516).
* L-Alanine => L-Alanyl-tRNA. ATP + L-Alanine + tRNA(Ala) <=> AMP + Diphosphate + L-Alanyl-tRNA (R03038, EC 6.1.1.7). Catalysed by alanyl-tRNA synthetase: alaS (MK0900).
* L-Arginine => L-Arginyl-tRNA(Arg). ATP + L-Arginine + tRNA(Arg) <=> AMP + Diphosphate + L-Arginyl-tRNA(Arg) (R03646, EC 6.1.1.19). Catalysed by arginyl-tRNA synthetase: argS (MK0758).
* L-Aspartate => L-Aspartyl-tRNA(Asn). ATP + L-Aspartate + tRNA(Asn) <=> AMP + Diphosphate + L-Aspartyl-tRNA(Asn) (R03647, EC 6.1.1.23). Catalysed by nondiscriminating aspartyl-tRNA synthetase: asnS (MK0710).
* L-Asparaginyl-tRNA(Asn) => L-Aspartyl-tRNA(Asn). L-Asparaginyl-tRNA(Asn) + L-Glutamate + Orthophosphate + ADP <=> L-Aspartyl-tRNA(Asn) + L-Glutamine + ATP + H2O (R04212, EC 6.3.5.6). Catalysed by aspartyl-tRNA(Asn)/glutamyl-tRNA(Gln) amidotransferase subunit A: gatA (MK0238); aspartyl-tRNA(Asn)/glutamyl-tRNA(Gln) amidotransferase subunit B: gatB (MK0960); aspartyl-tRNA(Asn)/glutamyl-tRNA(Gln) amidotransferase subunit C: gatC (MK0359).
* L-Cysteine => L-Cysteinyl-tRNA(Cys). ATP + L-Cysteine + tRNA(Cys) <=> AMP + Diphosphate + L-Cysteinyl-tRNA(Cys) (R03650, EC 6.1.1.16). Catalysed by cysteinyl-tRNA synthetase, unknown class: MK1100, MK1125, MK1187.
* Glutaminyl-tRNA => L-Glutamyl-tRNA(Gln). Glutaminyl-tRNA + L-Glutamate + Orthophosphate + ADP <=> L-Glutamyl-tRNA(Gln) + L-Glutamine + ATP + H2O (R03905, EC 6.3.5.7). Catalysed by aspartyl-tRNA(Asn)/glutamyl-tRNA(Gln) amidotransferase subunit A: gatA; aspartyl-tRNA(Asn)/glutamyl-tRNA(Gln) amidotransferase subunit B: gatB; aspartyl-tRNA(Asn)/glutamyl-tRNA(Gln) amidotransferase subunit C: gatC; glutamyl-tRNA(Gln) amidotransferase subunit E: gatE (MK0129); glutamyl-tRNA(Gln) amidotransferase subunit D: ansB (MK1509).
* Glycine => Glycyl-tRNA(Gly). ATP + Glycine + tRNA(Gly) <=> AMP + Diphosphate + Glycyl-tRNA(Gly) (R03654, EC 6.1.1.14). Catalysed by glycyl-tRNA synthetase: grs1 (MK0152).
* L-Histidine => L-Histidyl-tRNA(His). ATP + L-Histidine + tRNA(His) <=> AMP + Diphosphate + L-Histidyl-tRNA(His) (R03655, EC 6.1.1.21). Catalysed by histidyl-tRNA synthetase: hisS (MK1538).
* L-Isoleucine => L-Isoleucyl-tRNA(Ile). ATP + L-Isoleucine + tRNA(Ile) <=> AMP + Diphosphate + L-Isoleucyl-tRNA(Ile) (R03656, EC 6.1.1.5). Catalysed by isoleucyl-tRNA synthetase: ileS (MK0899).
* L-Leucine => L-Leucyl-tRNA. ATP + L-Leucine + tRNA(Leu) <=> AMP + Diphosphate + L-Leucyl-tRNA (R03657, EC 6.1.1.4). Catalysed by leucyl-tRNA synthetase: leuS (MK1364).
* L-Lysine => L-Lysyl-tRNA. ATP + L-Lysine + tRNA(Lys) <=> AMP + Diphosphate + L-Lysyl-tRNA (R03658, EC 6.1.1.6). Catalysed by lysyl-tRNA synthetase, class I: lysS (MK0986).
* L-Methionine => L-Methionyl-tRNA. ATP + L-Methionine + tRNA(Met) <=> AMP + Diphosphate + L-Methionyl-tRNA (R03659, EC 6.1.1.10). Catalysed by methionyl-tRNA synthetase: metG (MK0850).
* L-Phenylalanine => L-Phenylalanyl-tRNA(Phe). ATP + L-Phenylalanine + tRNA(Phe) <=> AMP + Diphosphate + L-Phenylalanyl-tRNA(Phe) (R03660, EC 6.1.1.20). Catalysed by phenylalanyl-tRNA synthetase alpha chain: pheS (MK0271); phenylalanyl-tRNA synthetase beta chain: pheT (MK0820).
* L-Proline => L-Prolyl-tRNA(Pro). ATP + L-Proline + tRNA(Pro) <=> AMP + Diphosphate + L-Prolyl-tRNA(Pro) (R03661, EC 6.1.1.15). Catalysed by prolyl-tRNA synthetase: proS (MK1229).
* L-Serine => L-Seryl-tRNA(Ser). ATP + L-Serine + tRNA(Ser) <=> AMP + Diphosphate + L-Seryl-tRNA(Ser) (R03662, EC 6.1.1.11). Catalysed by seryl-tRNA synthetase: serS (MK1460).
* L-Threonine => L-Threonyl-tRNA(Thr). ATP + L-Threonine + tRNA(Thr) <=> AMP + Diphosphate + L-Threonyl-tRNA(Thr) (R03663, EC 6.1.1.3). Catalysed by threonyl-tRNA synthetase: thrS (MK0544).
* L-Tryptophan => L-Tryptophanyl-tRNA(Trp). ATP + L-Tryptophan + tRNA(Trp) <=> AMP + Diphosphate + L-Tryptophanyl-tRNA(Trp) (R03664, EC 6.1.1.2). Catalysed by tryptophanyl-tRNA synthetase: trpS (MK0343).
* L-Valine => L-Valyl-tRNA(Val). ATP + L-Valine + tRNA(Val) <=> AMP + Diphosphate + L-Valyl-tRNA(Val) (R03665, EC 6.1.1.9). Catalysed by valyl-tRNA synthetase: valS (MK1424).
* L-Aspartate => L-Aspartyl-tRNA(Asp). tRNA(Asp) + L-Aspartate + ATP <=> L-Aspartyl-tRNA(Asp) + Diphosphate + AMP (R05577, EC 6.1.1.23). Catalysed by nondiscriminating aspartyl-tRNA synthetase: asnS.
* L-Glutamate => L-Glutamyl-tRNA(Glu). tRNA(Glu) + L-Glutamate + ATP <=> L-Glutamyl-tRNA(Glu) + Diphosphate + AMP (R05578, EC 6.1.1.17). Catalysed by glutamyl-tRNA synthetase: glnS (MK0757).
* L-Serine => L-Seryl-tRNA(Sec). ATP + L-Serine + tRNA(Sec) <=> AMP + Diphosphate + L-Seryl-tRNA(Sec) (R08218, EC 6.1.1.11). Catalysed by seryl-tRNA synthetase: serS.
* L-Seryl-tRNA(Sec) => L-Selenocysteinyl-tRNA(Sec). L-Seryl-tRNA(Sec) + Selenophosphoric acid <=> L-Selenocysteinyl-tRNA(Sec) + Orthophosphate (R08219, EC 2.9.1.1). Catalysed by L-seryl-tRNA(Ser) seleniumtransferase: selA (MK0620).
* L-Seryl-tRNA(Sec) => O-Phosphoseryl-tRNA(Sec). L-Seryl-tRNA(Sec) + ATP <=> O-Phosphoseryl-tRNA(Sec) + ADP (R08223, EC 2.7.1.164). Catalysed by O-phosphoseryl-tRNA(Sec) kinase: MK1679.
* O-Phosphoseryl-tRNA(Sec) => L-Selenocysteinyl-tRNA(Sec). O-Phosphoseryl-tRNA(Sec) + Selenophosphoric acid + H2O <=> L-Selenocysteinyl-tRNA(Sec) + 2 Orthophosphate (R08224, EC 2.9.1.2). Catalysed by O-phospho-L-seryl-tRNASec:L-selenocysteinyl-tRNA synthase: MK0672.
* O-Phospho-L-serine => O-Phosphoseryl-tRNA(Cys). O-Phospho-L-serine + tRNA(Cys) + ATP <=> O-Phosphoseryl-tRNA(Cys) + Diphosphate + AMP (R08576, EC 6.1.1.27). Catalysed by O-phosphoseryl-tRNA synthetase: MK0439.
* O-Phosphoseryl-tRNA(Cys) => L-Cysteinyl-tRNA(Cys). O-Phosphoseryl-tRNA(Cys) + Hydrogen sulfide <=> L-Cysteinyl-tRNA(Cys) + Orthophosphate (R08577, EC 2.5.1.73). Catalysed by Sep-tRNA:Cys-tRNA synthetase: MK0229.

[Other genes on the map]
* MKt02: tRNA-Ala [K14218]
* MKt12: tRNA-Ala [K14218]
* MKt13: tRNA-Arg [K14219]
* MKt23: tRNA-Arg [K14219]
* MKt34: tRNA-Arg [K14219]
* MKt22: tRNA-Asn [K14220]
* MKt18: tRNA-Asp [K14221]
* MKt25: tRNA-Cys [K14222]
* MKt06: tRNA-Gln [K14223]
* MKt26: tRNA-Glu [K14224]
* MKt33: tRNA-Glu [K14224]
* MKt01: tRNA-Gly [K14225]
* MKt30: tRNA-Gly [K14225]
* MKt21: tRNA-His [K14226]
* MKt03: tRNA-Ile [K14227]
* MKt14: tRNA-Leu [K14228]
* MKt17: tRNA-Leu [K14228]
* MKt19: tRNA-Leu [K14228]
* MKt20: tRNA-Lys [K14229]
* MKt05: tRNA-Met [K14230]
* MKt10: tRNA-Met [K14230]
* MKt11: tRNA-Met [K14230]
* MKt31: tRNA-Phe [K14231]
* MKt27: tRNA-Pro [K14232]
* MKt32: tRNA-Pro [K14232]
* MKt15: tRNA-Ser [K14233]
* MKt28: tRNA-Ser [K14233]
* MKt35: tRNA-Ser [K14233]
* MKt08: tRNA-Thr [K14234]
* MKt24: tRNA-Thr [K14234]
* MKt04: tRNA-Trp [K14235]
* MKt29: tRNA-Tyr [K14236]
* MKt09: tRNA-Val [K14237]
* MKt16: tRNA-Val [K14237]
